A KEGG organism pathway
Organism: Actinomycetospora sp. NBC_00405 (Prokaryotes > Bacteria > Actinomycetota > Actinomycetospora)
Derived from the reference map by orthology, which does not show that the pathway is active here.

Genes:
* htpG (OG774_05230): molecular chaperone HtpG [K04079]

Name of this pathway: Protein processing in endoplasmic reticulum - Actinomycetospora sp. NBC_00405
KEGG pathway acty04141
Class: Genetic Information Processing > Folding, sorting and degradation
